Organism: Triticum turgidum
Source: MapMan bin assignment (PLAZA 5.0)

Genes assigned to this bin (12):
TRITD1Bv1G126900 TRITD1Av1G132270 TRITD6Av1G212740 TRITD1Bv1G033600 TRITD7Bv1G145590 TRITD6Bv1G210000 TRITD5Av1G039860 TRITD5Bv1G037060 TRITD7Bv1G016230 TRITD7Av1G200530 TRITD1Av1G027420 TRITD7Av1G042710

MapMan bin: Protein modification > phosphorylation > protein serine/threonine phosphatase superfamily > PPM/PP2C Mn/Mg-dependent phosphatase families > clade G phosphatase (DBP)
Identifier: 18.4.25.2.7
Parent bin: Protein modification > phosphorylation > protein serine/threonine phosphatase superfamily > PPM/PP2C Mn/Mg-dependent phosphatase families
